MapMan bin: Solute transport > carrier-mediated transport > BART superfamily > AEC family > auxin efflux transporter (PIN)
Species: Oryza sativa ssp. indica
Database: MapMan bin assignment (PLAZA 5.0)
Identifier: 24.2.5.2.1
Parent bin: Solute transport > carrier-mediated transport > BART superfamily > AEC family

Genes assigned to this bin (12):
- OsR498G0511393400.01
- OsR498G0102156000.01
- OsR498G0917767400.01
- OsR498G0102587200.01
- OsR498G1119383800.01
- OsR498G0613105900.01
- OsR498G0101632900.01
- OsR498G1220894000.01
- OsR498G0204755400.01
- OsR498G0611943700.01
- OsR498G1119343500.01
- OsR498G0101885400.01
